Protein homeostasis > protein quality control > smallHsp holdase chaperone activities > class-ER protein
Triticum turgidum, MapMan bin assignment (PLAZA 5.0)

Identifier: 19.1.8.12
Parent bin: Protein homeostasis > protein quality control > smallHsp holdase chaperone activities

Genes assigned to this bin (3):
- TRITD2Av1G191220
- TRITD4Av1G168210
- TRITD4Bv1G031570
